A KEGG organism pathway
Organism: Dryobates pubescens (Downy woodpecker) (Eukaryotes > Animals > Birds > other Telluraves)
The steps and any description are KEGG's general ones. This genome's genes are matched to them by orthology.

[Interactions and regulation (reference wiring, genes placed by orthology)]
CUBN binds AMN.
Cyanocobalamin/Methylcobalamin/Cobamide coenzyme binds the complex of 104296265 [CBLIF] + CUBN.
104296265 [CBLIF] binds Cyanocobalamin/Methylcobalamin/Cobamide coenzyme.
104296265 [CBLIF] dissociates from Cyanocobalamin/Methylcobalamin/Cobamide coenzyme.
Cyanocobalamin/Methylcobalamin/Cobamide coenzyme binds MMACHC.
TCN2 binds Cyanocobalamin/Methylcobalamin/Cobamide coenzyme.
Retinol binds RBP2.

[Genes]
104296265: gastric intrinsic factor-like [K14615]
CUBN (104302294): cubilin [K14616]
AMN (104304613): protein amnionless [K18259]
LMBRD1 (104296709): probable lysosomal cobalamin transporter [K14617]
ABCD4 (104308198): ATP-binding cassette sub-family D member 4 [K05678; EC 7.6.2.8]
MMACHC (104301571): LOW QUALITY PROTEIN: methylmalonic aciduria and homocystinuria type C protein [K14618; EC 1.16.1.6, 2.5.1.151]
ABCC1 (104299414): multidrug resistance-associated protein 1 [K05665; EC 7.6.2.3]
TCN2 (104309028): transcobalamin-2 [K14619]
SLC19A3 (104296502): thiamine transporter 2 [K14610]
SLC19A2 (104307225): thiamine transporter 1 [K14610]
SLC52A3 (104301403): solute carrier family 52, riboflavin transporter, member 3 [K14620]
BTD (104307530): biotinidase [K01435; EC 3.5.1.12]
SLC5A6 (104304372): sodium-dependent multivitamin transporter [K14386]
104298428: solute carrier family 23 member 1-like [K14611]
SLC23A1 (104305455): LOW QUALITY PROTEIN: solute carrier family 23 member 1 [K14611]
104301166: glutamate carboxypeptidase 2-like [K14592; EC 3.4.17.21]
SLC46A1 (104302845): proton-coupled folate transporter [K14613]
SLC19A1 (104300214): folate transporter 1 [K14609]
SCARB1 (104308462): scavenger receptor class B member 1 [K13885]
PNLIPRP1 (104304851): inactive pancreatic lipase-related protein 1 [K14073; EC 3.1.1.3]
RBP2 (104304102): retinol-binding protein 2 [K14622]
APOB (104304793): LOW QUALITY PROTEIN: apolipoprotein B-100 [K14462]

This pathway is Vitamin digestion and absorption - Dryobates pubescens (Downy woodpecker).
KEGG pathway dpub04977
Class: Organismal Systems > Digestive system
